Pathway: Glycerolipid metabolism - Neisseria zalophi
KEGG pathway nzl00561
Organism: Neisseria zalophi (Prokaryotes > Bacteria > Betaproteobacteria > Neisseria)
Projected from a reference pathway through KEGG orthologs, so not all of it need apply to this organism.
Only part of this genome's gene assignments is listed here.
Class: Metabolism > Lipid metabolism

## Reactions
1-Acyl-sn-glycerol 3-phosphate => Phosphatidate. Phosphatidate + CoA <=> 1-Acyl-sn-glycerol 3-phosphate + Acyl-CoA (R02241, EC 2.3.1.51). Catalysed by 1-acyl-sn-glycerol-3-phosphate acyltransferase: D0T92_10420, D0T92_10995, D0T92_11175.
Acyl phosphate + sn-Glycerol 3-phosphate => 1-Acyl-sn-glycerol 3-phosphate. Acyl phosphate + sn-Glycerol 3-phosphate <=> 1-Acyl-sn-glycerol 3-phosphate + Orthophosphate (R12241, EC 2.3.1.275). Catalysed by acyl phosphate:glycerol-3-phosphate acyltransferase: plsY (D0T92_06595).
1,2-Diacyl-sn-glycerol => Phosphatidate. ATP + 1,2-Diacyl-sn-glycerol <=> ADP + Phosphatidate (R02240, EC 2.7.1.107). Catalysed by diacylglycerol kinase (ATP): D0T92_04950, D0T92_04960.
D-Glyceraldehyde <=> D-Glycerate. D-Glyceraldehyde + NAD+ + H2O <=> D-Glycerate + NADH + H+ (R01752, EC 1.2.1.3). Catalysed by aldehyde dehydrogenase (NAD+): D0T92_10180.
Acyl-[acyl-carrier protein] => Acyl phosphate. Acyl-[acyl-carrier protein] + Orthophosphate <=> Acyl phosphate + Acyl-carrier protein (R12240, EC 2.3.1.274). Catalysed by phosphate acyltransferase: plsX (D0T92_10525).
